MapMan bin: Secondary metabolism > phenolics > flavonoid biosynthesis > flavonol glycosides
Species: Setaria italica
Database: MapMan bin assignment (PLAZA 5.0)
Identifier: 9.2.2.7
Parent bin: Secondary metabolism > phenolics > flavonoid biosynthesis
Child terms with annotated genes: Secondary metabolism > phenolics > flavonoid biosynthesis > flavonol glycosides > flavonol-3-O-rhamnosyltransferase (2); Secondary metabolism > phenolics > flavonoid biosynthesis > flavonol glycosides > flavonol-3-O-glycoside rhamnosyltransferase (5)

Secondary metabolism > phenolics > flavonoid biosynthesis > flavonol glycosides > flavonol-3-O-rhamnosyltransferase (2):
Seita.4G043100, Seita.7G079000

Secondary metabolism > phenolics > flavonoid biosynthesis > flavonol glycosides > flavonol-3-O-glycoside rhamnosyltransferase (5):
Seita.6G191500 Seita.6G191600 Seita.6G165400 Seita.7G264500 Seita.1G304200
